Peptidoglycan biosynthesis in Caldithrix abyssi DSM 13497

Class: Cell wall biogenesis. Proteins placed by automatic annotation (unreviewed entries).

Member: D-alanine--D-alanine ligase (EC 6.3.2.4). Genes: ddl (Calab_2596, H1XP91)
  2 D-alanine + ATP = D-alanyl-D-alanine + ADP + phosphate + H(+) [RHEA:11224]
Member: UDP-N-acetylmuramate dehydrogenase (EC 1.3.1.98). Genes: murB (Calab_0141, H1XYH6)
  UDP-N-acetyl-alpha-D-muramate + NADP(+) = UDP-N-acetyl-3-O-(1-carboxyvinyl)-alpha-D-glucosamine + NADPH + H(+) [RHEA:12248]
Member: glutamate racemase (EC 5.1.1.3). Genes: murI (Calab_2031, H1XUU4)
  L-glutamate = D-glutamate [RHEA:12813]
Member: UDP-N-acetylmuramoyl-L-alanine--D-glutamate ligase (EC 6.3.2.9). Genes: murD (Calab_2364, H1XY47)
  UDP-N-acetyl-alpha-D-muramoyl-L-alanine + D-glutamate + ATP = UDP-N-acetyl-alpha-D-muramoyl-L-alanyl-D-glutamate + ADP + phosphate + H(+) [RHEA:16429]
Member: UDP-N-acetylglucosamine 1-carboxyvinyltransferase (EC 2.5.1.7). Genes: murA (Calab_0142, H1XYH7)
  phosphoenolpyruvate + UDP-N-acetyl-alpha-D-glucosamine = UDP-N-acetyl-3-O-(1-carboxyvinyl)-alpha-D-glucosamine + phosphate [RHEA:18681]
Member: UDP-N-acetylmuramate--L-alanine ligase (EC 6.3.2.8). Genes: murC (Calab_2367, H1XY50)
  UDP-N-acetyl-alpha-D-muramate + L-alanine + ATP = UDP-N-acetyl-alpha-D-muramoyl-L-alanine + ADP + phosphate + H(+) [RHEA:23372]
Member: UDP-N-acetylmuramoyl-L-alanyl-D-glutamate--2,6-diaminopimelate ligase (EC 6.3.2.13). Genes: murE (Calab_2361, H1XY44)
  UDP-N-acetyl-alpha-D-muramoyl-L-alanyl-D-glutamate + meso-2,6-diaminopimelate + ATP = UDP-N-acetyl-alpha-D-muramoyl-L-alanyl-gamma-D-glutamyl-meso-2,6-diaminopimelate + ADP + phosphate + H(+) [RHEA:23676]
Member: peptidoglycan glycosyltransferase (EC 2.4.99.28). Genes: rodA (Calab_1720, H1XSC5)
  [GlcNAc-(1->4)-Mur2Ac(oyl-L-Ala-gamma-D-Glu-L-Lys-D-Ala-D-Ala)](n)-di-trans,octa-cis-undecaprenyl diphosphate + beta-D-GlcNAc-(1->4)-Mur2Ac(oyl-L-Ala-gamma-D-Glu-L-Lys-D-Ala-D-Ala)-di-trans,octa-cis-undecaprenyl diphosphate = [GlcNAc-(1->4)-Mur2Ac(oyl-L-Ala-gamma-D-Glu-L-Lys-D-Ala-D-Ala)](n+1)-di-trans,octa-cis-undecaprenyl diphosphate + di-trans,octa-cis-undecaprenyl diphosphate + H(+) [RHEA:23708]
Member: UDP-N-acetylmuramoyl-tripeptide--D-alanyl-D-alanine ligase (EC 6.3.2.10). Genes: murF (Calab_2362, H1XY45)
  D-alanyl-D-alanine + UDP-N-acetyl-alpha-D-muramoyl-L-alanyl-gamma-D-glutamyl-meso-2,6-diaminopimelate + ATP = UDP-N-acetyl-alpha-D-muramoyl-L-alanyl-gamma-D-glutamyl-meso-2,6-diaminopimeloyl-D-alanyl-D-alanine + ADP + phosphate + H(+) [RHEA:28374]
Member: phospho-N-acetylmuramoyl-pentapeptide-transferase (EC 2.7.8.13). Genes: mraY (Calab_2363, H1XY46)
  UDP-N-acetyl-alpha-D-muramoyl-L-alanyl-gamma-D-glutamyl-meso-2,6-diaminopimeloyl-D-alanyl-D-alanine + di-trans,octa-cis-undecaprenyl phosphate = di-trans,octa-cis-undecaprenyl diphospho-N-acetyl-alpha-D-muramoyl-L-alanyl-D-glutamyl-meso-2,6-diaminopimeloyl-D-alanyl-D-alanine + UMP [RHEA:28386]
Member: undecaprenyldiphospho-muramoylpentapeptide beta-N-acetylglucosaminyltransferase (EC 2.4.1.227). Genes: murG (Calab_2366, H1XY49)
  di-trans,octa-cis-undecaprenyl diphospho-N-acetyl-alpha-D-muramoyl-L-alanyl-D-glutamyl-meso-2,6-diaminopimeloyl-D-alanyl-D-alanine + UDP-N-acetyl-alpha-D-glucosamine = di-trans,octa-cis-undecaprenyl diphospho-[N-acetyl-alpha-D-glucosaminyl-(1->4)]-N-acetyl-alpha-D-muramoyl-L-alanyl-D-glutamyl-meso-2,6-diaminopimeloyl-D-alanyl-D-alanine + UDP + H(+) [RHEA:31227]
